Pathway: One carbon pool by folate - Borreliella japonica
KEGG pathway bjo00670
Organism: Borreliella japonica (Prokaryotes > Bacteria > Spirochaetota > Borreliella)
Genes are placed on KEGG's reference pathway by orthology. The organism may not use every step.
Class: Metabolism > Metabolism of cofactors and vitamins

C1-unit interconversion, prokaryotes (module M00140, partly present)
1. Tetrahydrofolate <=> 5,10-Methylenetetrahydrofolate. 5,10-Methylenetetrahydrofolate + Glycine + H2O <=> Tetrahydrofolate + L-Serine (R00945, EC 2.1.2.1). Catalysed by glycine hydroxymethyltransferase: glyA (QIA21_03600).
2. 5,10-Methylenetetrahydrofolate <=> 5,10-Methenyltetrahydrofolate. 5,10-Methylenetetrahydrofolate + NADP+ <=> 5,10-Methenyltetrahydrofolate + NADPH (R01220, EC 1.5.1.5). Catalysed by methylenetetrahydrofolate dehydrogenase (NADP+) / methenyltetrahydrofolate cyclohydrolase: QIA21_00745.
3. 5,10-Methenyltetrahydrofolate <=> 10-Formyltetrahydrofolate. 5,10-Methenyltetrahydrofolate + H2O <=> 10-Formyltetrahydrofolate + H+ (R01655, EC 3.5.4.9). Catalysed by methylenetetrahydrofolate dehydrogenase (NADP+) / methenyltetrahydrofolate cyclohydrolase: QIA21_00745.
4. 10-Formyltetrahydrofolate <=> Tetrahydrofolate. Reaction R00943. No gene is listed for this step.

Further reactions
  L-Methionine => S-Adenosyl-L-methionine. Orthophosphate + Diphosphate + S-Adenosyl-L-methionine <=> ATP + L-Methionine + H2O (R00177, EC 2.5.1.6). Catalysed by S-adenosylmethionine synthetase: metK (QIA21_02445).
  5,10-Methylenetetrahydrofolate <=> Tetrahydrofolate. 5,10-Methylenetetrahydrofolate + dUMP + NADPH + H+ <=> Tetrahydrofolate + dTMP + NADP+ (R06613, EC 2.1.1.148). Catalysed by thymidylate synthase (FAD): thyX (QIA21_00145).
